# Amino acid metabolism > amino acid racemization

Organism: Glycine max
Source: MapMan bin assignment (PLAZA 5.0)

Amino acid metabolism > amino acid racemization > PLP-dependent serine racemase (2):
LOC100799758, Glyma.08G013500

Amino acid metabolism > amino acid racemization > PLP-independent amino acid racemase (4):
LOC100797560, LOC100526946, LOC100798090, LOC102660477

Identifier: 4.3
Parent bin: Amino acid metabolism
Child terms with annotated genes: Amino acid metabolism > amino acid racemization > PLP-dependent serine racemase (2); Amino acid metabolism > amino acid racemization > PLP-independent amino acid racemase (4)
